Organism: Mycobacterium lehmannii. Proteins placed by automatic annotation (unreviewed entries).

Sub-pathway: menaquinol from 1,4-dihydroxy-2-naphthoate
Step 1 of 2: 1,4-dihydroxy-2-naphthoate polyprenyltransferase (EC 2.5.1.74). Genes: menA (AU192_09185, A0A124ENE7)
  an all-trans-polyprenyl diphosphate + 1,4-dihydroxy-2-naphthoate + H(+) = a 2-demethylmenaquinol + CO2 + diphosphate [RHEA:26478]
Step 2 of 2: demethylmenaquinone methyltransferase (EC 2.1.1.163). Genes: menG (AU192_18530, A0A101A6C8)
  a 2-demethylmenaquinol + S-adenosyl-L-methionine = a menaquinol + S-adenosyl-L-homocysteine + H(+) [RHEA:42640]

Not placed at a step:
Member: o-succinylbenzoate synthase (EC 4.2.1.113). Genes: menC (AU192_23665, A0A101A4D7)
  (1R,6R)-6-hydroxy-2-succinyl-cyclohexa-2,4-diene-1-carboxylate = 2-succinylbenzoate + H2O [RHEA:10196]
Member: 2-succinyl-5-enolpyruvyl-6-hydroxy-3-cyclohexene-1-carboxylic-acid synthase (EC 2.2.1.9). Genes: menD (AU192_21335, A0A101A1H5)
  isochorismate + 2-oxoglutarate + H(+) = 5-enolpyruvoyl-6-hydroxy-2-succinyl-cyclohex-3-ene-1-carboxylate + CO2 [RHEA:25593]
Member: 1,4-dihydroxy-2-naphthoyl-CoA synthase (EC 4.1.3.36). Genes: menB (AU192_23530, A0A117JJ23)
  2-succinylbenzoyl-CoA + H(+) = 1,4-dihydroxy-2-naphthoyl-CoA + H2O [RHEA:26562]

Pathway: menaquinone biosynthesis (quinol/quinone metabolism) in Mycobacterium lehmannii.
